Folate Metabolism in Carboxydothermus hydrogenoformans Z 2901
Subsystem of EMBL GEMs Carboxydothermus hydrogenoformans Z 2901, a genome-scale metabolic model of Carboxydothermus hydrogenoformans Z 2901. It holds 8 reactions and 11 genes.
The model file names no subsystems; reactions are grouped by the subsystem or pathway that their identifiers have in BiGG, VMH, KEGG or MetaCyc, so a group may be only a fragment of its pathway.

1. Formate-tetrahydrofolate ligase, EC 6.3.4.3
   ATP + Formate + 5,6,7,8-Tetrahydrofolate -> 10-Formyltetrahydrofolate + ADP + Phosphate  (cytosol)
   Genes: WP_011345255.1

2. Methenyltetrahydrofolate cyclohydrolase, EC 3.5.4.9
   H2O + 5,10-Methenyltetrahydrofolate <-> 10-Formyltetrahydrofolate + H+  (cytosol)
   Genes: WP_011344772.1 or WP_011344773.1

3. Glycolaldehyde dehydrogenase, EC 1.2.1.21
   Glycolaldehyde + H2O + NAD+ -> Glycolate + 2 H+ + NADH  (cytosol)

4. Glycine Cleavage System, EC 2.1.2.10
   Glycine + NAD+ + 5,6,7,8-Tetrahydrofolate -> CO2 + 5,10-Methylenetetrahydrofolate + NADH + Ammonium  (cytosol)
   Genes: WP_011343423.1 and WP_011343424.1 and WP_011343425.1 and WP_011343426.1 and WP_011343643.1

5. Methylenetetrahydrofolate dehydrogenase (NADP), EC 1.5.1.5
   5,10-Methylenetetrahydrofolate + NADP+ <-> 5,10-Methenyltetrahydrofolate + NADPH  (cytosol)
   Genes: WP_011344772.1

6. 5 10 methylenetetrahydrofolatereductase  NADPH, EC 1.5.1.20
   2 H+ + 5,10-Methylenetetrahydrofolate + NADPH -> 5-Methyltetrahydrofolate + NADP+  (cytosol)
   Genes: WP_028052135.1

7. 2-amino-4-hydroxy-6-hydroxymethyldihydropteridine diphosphokinase
   ATP + 2 Amino 4 hydroxy 6 hydroxymethyl 7 8 dihydropteridine -> AMP + H+ + 2 Amino 4 hydroxy 6 hydroxymethyl 7 8 dihydropteridine diphosphate  (cytosol)
   Genes: WP_011345251.1

8. Dihydropteroate synthase, EC 2.5.1.15
   4-Aminobenzoate + 2 Amino 4 hydroxy 6 hydroxymethyl 7 8 dihydropteridine diphosphate -> Dihydropteroate + Diphosphate  (cytosol)
   Genes: WP_041538039.1

Genes: WP_041538039.1, WP_011345255.1, WP_011343423.1, WP_011343424.1, WP_011343425.1, WP_011343426.1, WP_011343643.1, WP_011345251.1, WP_011344772.1, WP_011344773.1, WP_028052135.1